Pentose and glucuronate interconversion in Xanthomonas hortorum pv. vitians

Class: Carbohydrate metabolism. Proteins placed by automatic annotation (unreviewed entries).

Member: glucuronate isomerase (EC 5.3.1.12). Genes: uxaC (CFBP498_08830, A0A6V7C3B1)
  D-glucuronate = D-fructuronate [RHEA:13049]
  aldehydo-D-galacturonate = keto-D-tagaturonate [RHEA:27702]
